Phosphotransferase system (PTS) - Paraglaciecola sp. T6c
KEGG pathway pat02060
Organism: Paraglaciecola sp. T6c (Prokaryotes > Bacteria > other Gammaproteobacteria > Paraglaciecola)
Genes are placed on KEGG's reference pathway by orthology. The organism may not use every step.
Class: Environmental Information Processing > Membrane transport

The phosphoenolpyruvate (PEP)-dependent phosphotransferase system (PTS) is a major mechanism used by bacteria for uptake of carbohydrates, particularly hexoses, hexitols, and disaccharides, where the source of energy is from PEP. The PTS consists of two general components, enzyme I (EI) and histidine phosphocarrier protein (HPr), and of membrane-bound sugar specific permeases (enzymes II). Each enzyme II (EII) complex consists of one or two hydrophobic integral membrane domains (domains C and D) and two hydrophilic domains (domains A and B). EII complexes may exist as distinct proteins or as a single multidomain protein. The PTS catalyzes the uptake of carbohydrates and their conversion into their respective phosphoesters during transport. There are four successive phosphoryl transfers in the PTS. Initial autophosphorylation of EI, using PEP as a substrate, is followed by transfer of the phosphoryl group from EI to HPr. EIIA catalyzes the self-phosphoryl transfer from HPr after which the phosphoryl group is transferred to histidine or cysteine residues of EIIB. The sugar is transported through the membrane-bound EIIC and is phosphorylated by the appropriate sugar-specific EIIB.

Interactions and regulation (reference wiring, genes placed by orthology)
* Key: -> activation, -| inhibition, => induced expression, =| repressed expression, --- binding, -+- dissociation, ..> indirect effect, -/- lost interaction, ... state change.
* D-Glucose is linked to Patl_2509 [crr] (relation type not given)
* Patl_2509 [crr] is linked to D-Glucose 6-phosphate (relation type not given)
* Maltose/D-Glucose is linked to Patl_2509 [crr] (relation type not given)
* Patl_2509 [crr] is linked to Maltose 6'-phosphate/D-Glucose 6-phosphate (relation type not given)
* Patl_3845 [ptsP] -> Patl_0572 [ptsO] (phosphorylation)
* Patl_0572 [ptsO] -> Patl_0570 [ptsN] (phosphorylation)
* Arbutin/Salicin/Cellobiose is linked to Patl_2509 [crr] (relation type not given)
* Patl_2509 [crr] is linked to Arbutin 6-phosphate/Salicin 6-phosphate/6-Phospho-beta-D-glucosyl-(1,4)-D-glucose (relation type not given)
* Nitrogen is linked to Patl_0570 [ptsN] (relation type not given)
* alpha,alpha-Trehalose is linked to Patl_2509 [crr] (relation type not given)
* Patl_2509 [crr] is linked to alpha,alpha'-Trehalose 6-phosphate (relation type not given)
* N-Acetylmuramate is linked to Patl_2509 [crr] (relation type not given)
* Patl_2509 [crr] is linked to N-Acetylmuramic acid 6-phosphate (relation type not given)

Genes
* Patl_2509: PTS system D-glucose-specific IIA component, Glc family [K02777; EC 2.7.1.-]
* Patl_3845: PTSINtr with GAF domain, PtsP [K08484; EC 2.7.3.9]
* Patl_0572: HPr-like nitrogen-regulatory protein NPr [K08485]
* Patl_0570: PTS IIA-like nitrogen-regulatory protein PtsN [K02806; EC 2.7.1.-]
